acyl carrier protein metabolism

Organism: Capsicum annuum
Source: CannuumCyc enzyme list, placed on PMN pathways by enzyme name (computationally predicted pathway/genome database)

Reaction steps:
1. all holo-acyl carrier proteins + H2O => 4'-phosphopantetheine + all apo-acyl carrier proteins + H+ (EC 3.1.4.14; 3.1.4.14-RXN)
   no enzyme is linked to this step in the database
   follows step 2
2. all apo-acyl carrier proteins + coenzyme A => adenosine 3',5'-bisphosphate + all holo-acyl carrier proteins + H+ (EC 2.7.8.7; HOLO-ACP-SYNTH-RXN)
   enzyme: holo-[acyl-carrier-protein] synthase, encoded by CA09g00360

Genes (1): CA09g00360

Identifier: PWY-6012
Synonyms: [acp] metabolism; ACP metabolism
Pathway class: Protein Modification
Evidence in the reference record: experimental

Summary (from the reference record of this pathway):
All polyketide synthases, fatty-acid synthases and non-ribosomal peptide synthases require post-translational modification of their constituent acyl-carrier-protein (ACP) domains to become catalytically active. The inactive apo-proteins are converted into their active holo-forms by transfer of the 4'-phosphopantetheine moiety of coenzyme A to the side chain hydroxy group of a conserved serine residue in each ACP domain. The human 4'-phosphopantetheinyl transferase enzyme can activate both the ACP domain of the human cytosolic multifunctional fatty acid synthase and that associated with human mitochondria as well as peptidyl-carrier and acyl-carrier proteins from prokaryotes [PMID 12815048]. In yeast, on the other hand, three different enzymes catalyze the activation of different ACP proteins. Removal of the 4-phosphopantetheinyl moiety from holo-ACP is carried out by EC 3.1.4.14, acyl carrier protein phosphodiesterase. The enzyme from E. coli has been characterized, and found not to be essential for growth. Its physiological role of is unknown [PMID 16107329].
